Oxidative phosphorylation in Bacillus salacetis

Class: Energy metabolism. Proteins placed by automatic annotation (unreviewed entries).

Member: cytochrome-c oxidase (EC 7.1.1.9). Genes: ctaD (D3H55_22945, A0A3A1QLY7)
  4 Fe(II)-[cytochrome c] + O2 + 8 H(+)(in) = 4 Fe(III)-[cytochrome c] + 2 H2O + 4 H(+)(out) [RHEA:11436]
Member: cytochrome-c oxidase (EC 7.1.1.9). Genes: qoxB (D3H55_08075, A0A3A1R162)
  4 Fe(II)-[cytochrome c] + O2 + 8 H(+)(in) = 4 Fe(III)-[cytochrome c] + 2 H2O + 4 H(+)(out) [RHEA:11436]
  2 a quinol + O2 = 2 a quinone + 2 H2O [RHEA:55376]
